One subsystem of Flavobacterium_frigidarium_S25_bc21_testmultiplegenomes (TheMEMOLab/SalmonMicrobialGenomeAtlas_SMGA), a genome-scale metabolic model of Flavobacterium frigidarium: 11 reactions and 8 genes.

reaction | equation | compartment | EC | gene rule | PMID
dihydrodipicolinate synthase | L-Aspartate 4-semialdehyde + Pyruvate -> 2,3-Dihydrodipicolinate + 2 H2O + H+ | cytosol | - | Flavobacterium_frigidarium_S25_bc21__testmultiplegenomes.RAST.CDS.2872 | -
dihydrodipicolinate reductase (NADPH) | 2,3-Dihydrodipicolinate + H+ + NADPH -> NADP+ + 2,3,4,5-Tetrahydrodipicolinate | cytosol | 1.3.1.26 | Flavobacterium_frigidarium_S25_bc21__testmultiplegenomes.RAST.CDS.964 | -
2,3,4,5-Tetrahydrodipicolinate:NAD+ oxidoreductase | NAD+ + 2,3,4,5-Tetrahydrodipicolinate <-> 2,3-Dihydrodipicolinate + H+ + NADH | cytosol | - | Flavobacterium_frigidarium_S25_bc21__testmultiplegenomes.RAST.CDS.964 | -
tetrahydrodipicolinate succinylase | H2O + Succinyl-CoA + 2,3,4,5-Tetrahydrodipicolinate -> CoA + N-Succinyl-2-L-amino-6-oxoheptanedioate | cytosol | 2.3.1.117 | Flavobacterium_frigidarium_S25_bc21__testmultiplegenomes.RAST.CDS.2748 | -
succinyldiaminopimelate transaminase | 2-Oxoglutarate + N-Succinyl-LL-2,6-diaminoheptanedioate <-> L-glutamate + N-Succinyl-2-L-amino-6-oxoheptanedioate | cytosol | 2.6.1.17 | - | -
Saccharopine dehydrogenase NADP L glutamate forming | H2O + NADP+ + L-saccharopinate(1-) <-> L-allysine + L-glutamate + H+ + NADPH | cytosol | - | Flavobacterium_frigidarium_S25_bc21__testmultiplegenomes.RAST.CDS.1362 | -
N6-(L-1,3-Dicarboxypropyl)-L-lysine:NAD+ oxidoreductase | H2O + NAD+ + L-saccharopinate(1-) <-> L-allysine + L-glutamate + H+ + NADH | cytosol | - | Flavobacterium_frigidarium_S25_bc21__testmultiplegenomes.RAST.CDS.2958 | -
L-2-Amino-6-oxopimelate conversion to 2,3,4,5-Tetrahydrodipicolinate (spontaneous) | L-2-Amino-6-oxopimelate -> H2O + H+ + 2,3,4,5-Tetrahydrodipicolinate | cytosol | - | - | -
succinyl-diaminopimelate desuccinylase | H2O + N-Succinyl-LL-2,6-diaminoheptanedioate -> LL-2,6-Diaminoheptanedioate + Succinate | cytosol | 3.5.1.18 | Flavobacterium_frigidarium_S25_bc21__testmultiplegenomes.RAST.CDS.1360 | -
diaminopimelate epimerase | LL-2,6-Diaminoheptanedioate <-> meso-2,6-Diaminoheptanedioate | cytosol | 5.1.1.7 | Flavobacterium_frigidarium_S25_bc21__testmultiplegenomes.RAST.CDS.2426 | -
diaminopimelate decarboxylase | meso-2,6-Diaminoheptanedioate + H+ -> CO2 + L-lysine | cytosol | 4.1.1.20 | Flavobacterium_frigidarium_S25_bc21__testmultiplegenomes.RAST.CDS.2517 | -

Subsystem: Lysine metabolism